Protein biosynthesis > translation termination
Vaccinium macrocarpon, MapMan bin assignment (PLAZA 5.0)

Identifier: 17.6
Parent bin: Protein biosynthesis
Child terms with annotated genes: Protein biosynthesis > translation termination > ribosome recycling factor (RLI/ABCE) (2)

Protein biosynthesis > translation termination > ribosome recycling factor (RLI/ABCE) (2):
vmacro18679 vmacro21115
